External stimuli response > carbon dioxide
Brassica oleracea, MapMan bin assignment (PLAZA 5.0)

Identifier: 26.2
Parent bin: External stimuli response
Child terms with annotated genes: External stimuli response > carbon dioxide > sensing and signalling (9)

External stimuli response > carbon dioxide > sensing and signalling (9):
BolC5t35153H, BolC3t15654H, BolC7t45712H, BolC7t46447H, BolC1t00467H, BolC4t24399H, BolC1t01663H, BolC9t54456H, BolC9t54882H
